Organism: Pusillimonas noertemannii. Proteins placed by automatic annotation (unreviewed entries).

Sub-pathway: prephenate from chorismate
Step 1 of 1: chorismate mutase (EC 5.4.99.5); prephenate dehydratase (EC 4.2.1.51). Genes: C7440_1349 (A0A2U1CSX7)
  chorismate = prephenate [RHEA:13897]
  prephenate + H(+) = 3-phenylpyruvate + CO2 + H2O [RHEA:21648]

Pathway: prephenate biosynthesis (metabolic intermediate biosynthesis) in Pusillimonas noertemannii.
